Tricarboxylic acid cycle in Vibrio viridaestus

Class: Carbohydrate metabolism. Proteins placed by automatic annotation (unreviewed entries).

Sub-pathway: succinate from succinyl-CoA (ligase route)
Step 1 of 1: succinate--CoA ligase (ADP-forming) (EC 6.2.1.5); succinate--CoA ligase (GDP-forming) (EC 6.2.1.4). Genes: sucC (EES38_05995, A0A3N9TIS3), sucD (EES38_06000, A0A3N9TJ26)
  succinate + ATP + CoA = succinyl-CoA + ADP + phosphate [RHEA:17661]
  GTP + succinate + CoA = succinyl-CoA + GDP + phosphate [RHEA:22120]

Sub-pathway: fumarate from succinate (eukaryal route)
Step 1 of 1: succinate dehydrogenase (EC 1.3.5.1). Genes: EES38_05975 (A0A3N9TKN0)
  a quinone + succinate = fumarate + a quinol [RHEA:40523]

Sub-pathway: (S)-malate from fumarate
Step 1 of 1: fumarate hydratase (EC 4.2.1.2). Genes: fumC (EES38_03455, A0A3N9TML8)
  (S)-malate = fumarate + H2O [RHEA:12460]

Sub-pathway: oxaloacetate from (S)-malate (quinone route)
Step 1 of 1: malate dehydrogenase (quinone) (EC 1.1.5.4). Genes: mqo (EES38_10240, A0A3N9U6B6)
  (S)-malate + a quinone = a quinol + oxaloacetate [RHEA:46012]

Sub-pathway: isocitrate from oxaloacetate
Step 1 of 2: citrate synthase (unknown stereospecificity) (EC 2.3.3.16); citrate (Si)-synthase (EC 2.3.3.1). Genes: EES38_05960 (A0A3N9U3H4)
  oxaloacetate + acetyl-CoA + H2O = citrate + CoA + H(+) [RHEA:16845]
Step 2 of 2: aconitate hydratase (EC 4.2.1.3); 2-methylisocitrate dehydratase (EC 4.2.1.99). Genes: acnB (EES38_04300, A0A3N9U6W0)
  citrate = D-threo-isocitrate [RHEA:10336]
  (2S,3R)-3-hydroxybutane-1,2,3-tricarboxylate = 2-methyl-cis-aconitate + H2O [RHEA:17941]

Not placed at a step:
Other members. Genes: sdhD (EES38_05970, A0A3N9TJK9)
